TIMM44
Organism: Homo sapiens

Predicted complexes listed under this subunit:
- TIMM44, HSPA9 [hu.MAP]
- TIMM44, HYI, BKGD [hu.MAP2]
- TIMM44, HSPA9, AFG3L2 [hu.MAP]
- TIMM44, COL3A1, KLF15 [hu.MAP3]
- TIMM44, GSS, MRI1, RBKS [hu.MAP]
- TIMM44, GSS, MRI1, TNRC6C [hu.MAP]
- TIMM44, TIMM17A [CFinder, Compleat]